One subsystem of EMBL GEMs Dethiobacter alkaliphilus AHT 1, a genome-scale metabolic model of Dethiobacter alkaliphilus AHT 1: 7 reactions and 4 genes.
The model file names no subsystems; reactions are grouped by the subsystem or pathway that their identifiers have in BiGG, VMH, KEGG or MetaCyc, so a group may be only a fragment of its pathway.

1. Agmatine deaminase, EC 3.5.3.12
   Agmatine + H2O => H+ + Ammonium + N-Carbamoylputrescine  (cytosol)

2. N-carbamoylputrescine amidohydrolase
   2 H+ + 2 H2O + N-Carbamoylputrescine => Bicarbonate + Ammonium + Putrescine  (cytosol)
   Genes: WP_083798545.1

3. Carboxylic acid dissociation
   CO2 + H2O <=> Carbonic acid  (cytosol)
   Genes: WP_008517959.1

4. Nitrous oxide reductase (nadh), EC 1.7.99.6
   H+ + Nitrous oxide + Nicotinamide adenine dinucleotide - reduced => H2O + Nicotinamide adenine dinucleotide + Nitrogen  (cytosol)
   Genes: WP_040378506.1

5. Nitrate reductase (Menaquinol-8) (periplasm), EC 1.7.99.4
   Menaquinol 8 [cytosol] + Nitrate [periplasm] => Menaquinone 8 [cytosol] + H2O [periplasm] + Nitrite [periplasm]

6. Nitrite Reductase (Ubiquinole-8, periplasm)
   3 Ubiquinol-8 [cytosol] + 2 H+ [periplasm] + Nitrite [periplasm] => 3 Ubiquinone-8 [cytosol] + 2 H2O [periplasm] + Ammonium [periplasm]

7. Nitrite reductase (cytochrome) periplasmic
   8 H+ + Nitrite + 6 Periplasmic cytochromes c type - reduced => 2 H2O + Ammonium + 6 Periplasmic cytochromes c type oxidized  (periplasm)
   Genes: WP_008518697.1

Subsystem: Nitrogen metabolism